Organism: Stieleria maiorica. Proteins placed by automatic annotation (unreviewed entries).

Member: tRNA (guanine(46)-N(7))-methyltransferase (EC 2.1.1.33). Genes: trmB (Mal15_25460, A0A5B9MFX8)
  guanosine(46) in tRNA + S-adenosyl-L-methionine = N(7)-methylguanosine(46) in tRNA + S-adenosyl-L-homocysteine [RHEA:42708]

Pathway: N(7)-methylguanine-tRNA biosynthesis (trna modification) in Stieleria maiorica.
